MapMan bin: Cell cycle organisation > mitosis and meiosis > meiotic recombination > DNA strand exchange > RAD51c-XRCC3 accessory DSB repair heterodimer > component RAD51C
Species: Ananas comosus
Database: MapMan bin assignment (PLAZA 5.0)
Identifier: 13.3.5.4.3.1
Parent bin: Cell cycle organisation > mitosis and meiosis > meiotic recombination > DNA strand exchange > RAD51c-XRCC3 accessory DSB repair heterodimer

Genes assigned to this bin (1):
- Aco015727
